Solute transport > carrier-mediated transport > BART superfamily > AEC family > auxin transporter (PILS)
Sequoiadendron giganteum, MapMan bin assignment (PLAZA 5.0)

Identifier: 24.2.5.2.2
Parent bin: Solute transport > carrier-mediated transport > BART superfamily > AEC family

Genes assigned to this bin (13):
SEGI_21981, SEGI_40371, SEGI_10114, SEGI_18248, SEGI_29717, SEGI_02849, SEGI_17888, SEGI_24587, SEGI_26535, SEGI_37299, SEGI_18860, SEGI_25481, SEGI_06771
